Organism: Mycolicibacterium austroafricanum. Proteins placed by automatic annotation (unreviewed entries).

Sub-pathway: phosphatidylethanolamine from CDP-diacylglycerol
Step 2 of 2: phosphatidylserine decarboxylase (EC 4.1.1.65). Genes: psd (AELLOGFF_00677, A0A5S9PXD2)
  a 1,2-diacyl-sn-glycero-3-phospho-L-serine + H(+) = a 1,2-diacyl-sn-glycero-3-phosphoethanolamine + CO2 [RHEA:20828]

Pathway: phosphatidylethanolamine biosynthesis (phospholipid metabolism) in Mycolicibacterium austroafricanum.
